Organism: Medicago truncatula
Source: MapMan bin assignment (PLAZA 5.0)

Genes assigned to this bin (1):
- Medtr5g034120

MapMan bin: Multi-process regulation > phosphatidylinositol and inositol phosphate system > biosynthesis > phosphatidylinositol kinase activities > phosphatidylinositol 3-kinase (VPS34)
Identifier: 27.5.1.4.1
Parent bin: Multi-process regulation > phosphatidylinositol and inositol phosphate system > biosynthesis > phosphatidylinositol kinase activities
